One subsystem of EMBL GEMs Nevskia soli DSM 19509, a genome-scale metabolic model of Nevskia soli DSM 19509: 39 reactions and 25 genes.
The model file names no subsystems; reactions are grouped by the subsystem or pathway that their identifiers have in BiGG, VMH, KEGG or MetaCyc, so a group may be only a fragment of its pathway.

1. 3-deoxy -D-manno-octulosonic -acid 8-phosphate synthase, EC 2.5.1.55
   D-Arabinose 5-phosphate + H2O + Phosphoenolpyruvate => 3-Deoxy-D-manno-octulosonate 8-phosphate + Phosphate  (cytosol)
   Genes: WP_029920673.1

2. 3-deoxy-manno-octulosonate-8-phosphatase, EC 3.1.3.45
   H2O + 3-Deoxy-D-manno-octulosonate 8-phosphate => 3-Deoxy-D-manno-2-octulosonate + Phosphate  (cytosol)
   Genes: WP_029922369.1

3. 3-deoxy-manno-octulosonate cytidylyltransferase, EC 2.7.7.38
   CTP + 3-Deoxy-D-manno-2-octulosonate => CMP-3-deoxy-D-manno-octulosonate + Diphosphate  (cytosol)
   Genes: WP_029920396.1

4. 3-deoxy-D-manno-octulosonic acid transferase, EC 2.4.99.12
   CMP-3-deoxy-D-manno-octulosonate + 2,3,2'3'-Tetrakis(beta-hydroxymyristoyl)-D-glucosaminyl-1,6-beta-D-glucosamine 1,4'-bisphosphate => CMP + H+ + KDO-lipid IV(A)  (cytosol)
   Genes: WP_029921891.1

5. 3-deoxy-D-manno-octulosonic acid transferase, EC 2.4.99.13
   CMP-3-deoxy-D-manno-octulosonate + KDO-lipid IV(A) => CMP + H+ + KDO(2)-lipid IV(A)  (cytosol)
   Genes: WP_029921891.1

6. Endotoxin Synthesis (lauroyl transferase), EC 2.3.1.241
   Dodecanoyl-ACP (n-C12:0ACP) + KDO(2)-lipid IV(A) => Acyl carrier protein + KDO(2)-lipid IV(A) with laurate  (cytosol)
   Genes: WP_051749114.1

7. UDP-N-acetylglucosamine acyltransferase, EC 2.3.1.129
   (R)-3-Hydroxytetradecanoyl-[acyl-carrier protein] + UDP-N-acetyl-D-glucosamine <=> Acyl carrier protein + UDP-3-O-(3-hydroxytetradecanoyl)-N-acetylglucosamine  (cytosol)
   Genes: WP_029918702.1 or (WP_029918702.1 and WP_029920609.1)

8. UDP-3-O-acetylglucosamine deacetylase, EC 3.5.1.108
   H2O + UDP-3-O-(3-hydroxytetradecanoyl)-N-acetylglucosamine => Acetate + UDP-3-O-(3-hydroxytetradecanoyl)-D-glucosamine  (cytosol)
   Genes: WP_029919190.1

9. UDP-3-O-(3-hydroxymyristoyl)glucosamine acyltransferase, EC 2.3.1.191
   (R)-3-Hydroxytetradecanoyl-[acyl-carrier protein] + UDP-3-O-(3-hydroxytetradecanoyl)-D-glucosamine => Acyl carrier protein + H+ + UDP-2,3-bis(3-hydroxytetradecanoyl)glucosamine  (cytosol)
   Genes: WP_029918700.1

10. Lipid A disaccaride synthase, EC 2.4.1.182
   2,3-Bis(3-hydroxytetradecanoyl)-beta-D-glucosaminyl 1-phosphate + UDP-2,3-bis(3-hydroxytetradecanoyl)glucosamine => H+ + Lipid A Disaccharide + UDP  (cytosol)
   Genes: WP_029918703.1

11. Tetraacyldisaccharide 4'kinase, EC 2.7.1.130
   ATP + Lipid A Disaccharide => ADP + H+ + 2,3,2'3'-Tetrakis(beta-hydroxymyristoyl)-D-glucosaminyl-1,6-beta-D-glucosamine 1,4'-bisphosphate  (cytosol)
   Genes: WP_029920398.1

12. UDP-sugar hydrolase, EC 3.6.1.54
   H2O + UDP-2,3-bis(3-hydroxytetradecanoyl)glucosamine => 2 H+ + 2,3-Bis(3-hydroxytetradecanoyl)-beta-D-glucosaminyl 1-phosphate + UMP  (cytosol)
   Genes: WP_036517745.1

13. Endotoxin Synthesis (myristoyl transferase), EC 2.3.1.243
   KDO(2)-lipid IV(A) with laurate + Myristoyl-ACP (n-C14:0ACP) => Acyl carrier protein + KDO(2)-lipid (A)  (cytosol)

14. Heptosyltransferase I (LPS core synthesis), EC 2.4
   ADP-L-glycero-D-manno-heptose + KDO(2)-lipid (A) => ADP + H+ + Heptosyl-kdo2-lipidA  (cytosol)
   Genes: WP_029921888.1 or WP_084183197.1

15. Heptosyltransferase II (LPS core synthesis), EC 2
   ADP-L-glycero-D-manno-heptose + Heptosyl-kdo2-lipidA => ADP + H+ + Heptosyl-heptosyl-kdo2-lipidA  (cytosol)
   Genes: WP_029920720.1 or WP_051749195.1

16. Glucosyltransferase (LPS core synthesis) (glucosyl-(1->4Hep1)-heptosyl-(1->3)-heptosyl-(1->5)-kdo2-lipidA)
   Heptosyl-heptosyl-kdo2-lipidA + UDPglucose => H+ + UDP + Glucosyl-heptosyl-heptosyl-kdo2-lipidA  (cytosol)
   Genes: WP_029921885.1

17. Heptosyltransferase (LPS core synthesis) (heptosyl-(1->3Hep2)-glucosyl-(1->4Hep1)-heptosyl-(1->3)-heptosyl-(1->5)-kdo2-lipidA)
   ADP-L-glycero-D-manno-heptose + Glucosyl-heptosyl-heptosyl-kdo2-lipidA => ADP + H+ + Heptosyl-glucosyl-heptosyl-heptosyl-kdo2-lipidA  (cytosol)

18. Geobacter metallireucens modelified lipid A transport via ABC system (periplasm)
   ATP [cytosol] + H2O [cytosol] + Heptosyl-glucosyl-heptosyl-heptosyl-kdo2-lipidA [cytosol] => ADP [cytosol] + H+ [cytosol] + Phosphate [cytosol] + Heptosyl-glucosyl-heptosyl-heptosyl-kdo2-lipidA [periplasm]
   Genes: WP_084183336.1

19. 4-amino-4-deoxy-L-arabinotransferase (LPS lipid A modification, periplasmic face of membrane))
   Undecaprenyl phosphate-4-amino-4-deoxy-L-arabinose + Heptosyl-glucosyl-heptosyl-heptosyl-kdo2-lipidA => Undecaprenyl phosphate + 4-Amino-4-deoxy-L-arabinose modified core oligosaccharide lipid A (G. metallireducens, variant 1)  (periplasm)
   Genes: WP_084183108.1

20. G. metallireducens core lipid A transport via ABC system (periplasm to extracellular)
   ATP [cytosol] + H2O [cytosol] + 4-Amino-4-deoxy-L-arabinose modified core oligosaccharide lipid A (G. metallireducens, variant 1) [periplasm] => ADP [cytosol] + H+ [cytosol] + Phosphate [cytosol] + 4-Amino-4-deoxy-L-arabinose modified core oligosaccharide lipid A (G. metallireducens, variant 1) [extracellular space]

21. Undecaprenyl phosphate transport (cytoplasm to periplasm)
   Undecaprenyl phosphate [periplasm] => Undecaprenyl phosphate [cytosol]

22. Galactosyltransferase LPS O antigen biosynthesis
   Undecaprenyl phosphate + UDPgalactose => UMP + Undecaprenyl-diphosphate-galactose  (cytosol)

23. Rhamnosyl transferase LPS O antigen biosynthesis
   DTDP-L-rhamnose + Undecaprenyl-diphosphate-galactose => DTDP + H+ + Undecaprenyl-diphosphate-galactose-rhamnose  (cytosol)

24. Mannosyl transferase LPS O antigen biosynthesis
   GDP-D-mannose + Undecaprenyl-diphosphate-galactose-rhamnose => GDP + H+ + Undecaprenyl-diphosphate-galactose-rhamnose-mannose  (cytosol)

25. Abequosyl transferase LPS O antigen biosynthesis
   Undecaprenyl-diphosphate-galactose-rhamnose-mannose + CDP-abequose => CDP + H+ + Undecaprenyl diphosphate galactose-rhamnose-mannose-abequose  (cytosol)

26. Lipid A transport via ABC system (periplasm)
   ATP [cytosol] + H2O [cytosol] + KDO(2)-lipid (A) [cytosol] => ADP [cytosol] + H+ [cytosol] + Phosphate [cytosol] + KDO(2)-lipid (A) [periplasm]
   Genes: WP_029920399.1 or WP_084183336.1

27. Lipid A transport via vector (periplasm to extracellular)
   KDO(2)-lipid (A) [periplasm] => KDO(2)-lipid (A) [extracellular space]

28. Endotoxin Synthesis (palmitoleoyl ACP)
   Cis-hexadec-9-enoyl-[acyl-carrier protein] (n-C16:1) + KDO(2)-lipid IV(A) => Acyl carrier protein + KDO(2)-lipid IV(A) with palmitoleoyl  (cytosol)
   Genes: WP_029921060.1

29. Endotoxin Synthesis (myristoyl transferase)
   KDO(2)-lipid IV(A) with palmitoleoyl + Myristoyl-ACP (n-C14:0ACP) => Acyl carrier protein + Cold adapted KDO(2)-lipid (A)  (cytosol)

30. Lipid (cold) A transport via ABC system (periplasm)
   ATP [cytosol] + H2O [cytosol] + Cold adapted KDO(2)-lipid (A) [cytosol] => ADP [cytosol] + H+ [cytosol] + Phosphate [cytosol] + Cold adapted KDO(2)-lipid (A) [periplasm]
   Genes: WP_029920399.1

31. Cold lipid A transport via vector (periplasm to extracellular)
   Cold adapted KDO(2)-lipid (A) [periplasm] => Cold adapted KDO(2)-lipid (A) [extracellular space]

32. Sedoheptulose 7-phosphate isomerase, EC 5.3.1.28
   Sedoheptulose 7-phosphate => D-Glycero-D-manno-heptose 7-phosphate  (cytosol)
   Genes: WP_029919052.1 or WP_084183190.1

33. D-glycero-D-manno-heptose 7-phosphate kinase
   ATP + D-Glycero-D-manno-heptose 7-phosphate => ADP + D-Glycero-D-manno-heptose 1,7-bisphosphate + H+  (cytosol)
   Genes: WP_029920723.1

34. D-glycero-D-manno-heptose 1,7-bisphosphate phosphatase
   D-Glycero-D-manno-heptose 1,7-bisphosphate + H2O => D-Glycero-D-manno-heptose 1-phosphate + Phosphate  (cytosol)

35. D-glycero-D-manno-hepose 1-phosphate adenyltransferase, EC 2.7.7.70
   ATP + D-Glycero-D-manno-heptose 1-phosphate + H+ => ADP-D-glycero-D-manno-heptose + Diphosphate  (cytosol)
   Genes: WP_029920723.1

36. ADP-D-glycero-D-manno-heptose epimerase, EC 5.1.3.20
   ADP-D-glycero-D-manno-heptose => ADP-L-glycero-D-manno-heptose  (cytosol)
   Genes: WP_029920718.1

37. UDP-glucuronate C-4'' decarboxylase, EC 1.1.1.305
   NAD+ + UDP-D-glucuronate => CO2 + NADH + UDP-4-keto-pyranose  (cytosol)

38. UDP-4''-ketopentose:UDP-4-amino-4-deoxy-L-arabinose aminotransferase, EC 2.6.1.87
   L-Glutamate + UDP-4-keto-pyranose <=> 2-Oxoglutarate + Uridine 5''-diphospho-{beta}-4-deoxy-4-amino-L-arabinose  (cytosol)

39. Transport (cytoplasm to periplasm)
   Undecaprenyl phosphate-4-amino-4-deoxy-L-arabinose [cytosol] => Undecaprenyl phosphate-4-amino-4-deoxy-L-arabinose [periplasm]

Genes: WP_029920718.1, WP_051749114.1, WP_029921060.1, WP_029921885.1, WP_084183336.1, WP_029920723.1, WP_029921888.1, WP_084183197.1, WP_029920720.1, WP_051749195.1, WP_029920396.1, WP_029922369.1, WP_029920673.1, WP_084183108.1, WP_029920399.1, WP_029918703.1, WP_029921891.1, WP_029919052.1, WP_084183190.1, WP_029920398.1, WP_029918700.1, WP_029918702.1, WP_029920609.1, WP_029919190.1, WP_036517745.1

Subsystem: Lipopolysaccharide Biosynthesis / Recycling